Reactions with no subsystem in Bacillus azotoformans LMG 9581
Subsystem of EMBL GEMs Bacillus azotoformans LMG 9581, a genome-scale metabolic model of Bacillus azotoformans LMG 9581. It holds 24 reactions and 21 genes.

1. Alcohol dehydrogenase (propanol), EC 1.1.1.202
   NAD+ + 1-Propanol ⇌ H+ + NADH + Propanal  (cytosol)
   Genes: P9E47_RS05375 [WP_003331315_1] or WP_003331320.1

2. Cysteine transaminase irreversible, EC 2.6.1.3
   L-Glutamate + Mercaptopyruvate → 2-Oxoglutarate + L-Cysteine  (cytosol)

3. Cysteine lyase (nadph)
   L-Cysteine + H+ + NADPH → L-Alanine + Hydrogen sulfide + NADP+  (cytosol)
   Genes: WP_003329756.1

4. Biomass reaction
   0.000215957 10-Formyltetrahydrofolate + 0.497466 L-Alanine + 0.000215957 S-Adenosyl-L-methionine + 0.286451 L-Arginine + 0.233442 L-Asparagine + 0.233442 L-Aspartate + 52.4155 ATP + 0.00504062 Calcium + 0.00504062 Chloride + 0.000557809 CoA + 9.68419e-05 Co2+ + 0.129292 CTP + 0.000686609 Cu2+ + 0.0886878 L-Cysteine + 0.0253397 DATP + 0.0261638 DCTP + 0.0261638 DGTP + 0.0253397 DTTP + 0.000215957 FAD + 0.00650293 Fe2+ + 0.00756142 Fe3+ + 0.254849 L-Glutamine + 0.254849 L-Glutamate + 0.59329 Glycine + 0.208303 GTP + 47.0666 H2O + 0.0917461 L-Histidine + 0.281354 L-Isoleucine + 0.189029 Potassium + 0.436303 L-Leucine + 0.332324 L-Lysine + 0.148832 L-Methionine + 0.00840103 Magnesium + 0.000215957 5,10-Methylenetetrahydrofolate + 0.000669178 Mn2+ + 9.68419e-05 Menaquinol 8 + 0.00177318 NAD+ + 0.000432883 NADP+ + 0.179414 L-Phenylalanine + 0.214074 L-Proline + 0.000215957 Pyridoxal 5'-phosphate + 0.000215957 Riboflavin + 0.208977 L-Serine + 0.004201 Sulfate + 0.000215957 5,6,7,8-Tetrahydrofolate + 0.000215957 Thiamine diphosphate + 0.245675 L-Threonine + 0.0550478 L-Tryptophan + 0.133541 L-Tyrosine + 0.0968419 Undecaprenyl-diphospho-N-acetylmuramoyl-(N-acetylglucosamine)-L-ala-D-glu-meso-2,6-diaminopimeloyl-D-ala-D-ala + 0.139553 UTP + 0.409798 L-Valine + 0.000330231 Zinc → 52.2462 ADP + 52.2462 H+ + 52.242 Phosphate + 0.749462 Diphosphate  (cytosol)

5. SCYSSL
   2 Reduced glutathione + S-Sulfo-L-cysteine ⇌ L-Cysteine + Oxidized glutathione + H+ + Sulfite  (cytosol)

6. O succinylhomoserine lyase  L cysteine
   L-Cysteine + O-Succinyl-L-homoserine → H+ + Succinate + L Cystathionine  (cytosol)
   Genes: WP_003332904.1

7. Cystathionine g lyase
   H2O + L Cystathionine → 2-Oxobutanoate + L-Cysteine + Ammonium  (cytosol)
   Genes: WP_003332982.1

8. Cystathionine b lyase
   H2O + L Cystathionine → L-Homocysteine + Ammonium + Pyruvate  (cytosol)
   Genes: metC [WP_003332903_1]

9. Cystathionine b synthase
   L-Homocysteine + L-Serine → H2O + L Cystathionine  (cytosol)
   Genes: P9E47_RS18480 [WP_003332981_1]

10. 3 hydroxyacyl CoA dehydratase  3 hydroxydodecanoyl CoA
   (S)-3-Hydroxydodecanoyl-CoA ⇌ H2O + Trans Dodec 2 enoyl CoA  (cytosol)
   Genes: WP_003331015.1 or WP_039956911.1

11. NAD(P)H-flavin oxidoreductase, EC 1.5.1.39
   Reduced FMN + NADP+ → FMN + H+ + NADPH  (cytosol)
   Genes: WP_003331623.1

12. Glutaredoxin reductase, EC 1.8.4.2
   Glutaredoxin (oxidized) + 2 Reduced glutathione → Glutaredoxin (reduced) + Oxidized glutathione  (cytosol)
   Genes: WP_003331863.1

13. Glutathione peroxidase
   Oxidized glutathione + 2 H2O ⇌ 2 Reduced glutathione + Hydrogen peroxide  (extracellular space)
   Genes: P9E47_RS20295 [WP_003331960_1]

14. 3 hydroxyacyl CoA dehydrogenase  acetoacetyl CoA
   Acetoacetyl-CoA + H+ + NADH ⇌ NAD+ + S 3 Hydroxybutyryl CoA  (cytosol)
   Genes: WP_003330853.1 or P9E47_RS04195 [WP_003333112_1]

15. 3 hydroxyacyl CoA dehydratase  3 hydroxybutanoyl CoA
   S 3 Hydroxybutyryl CoA ⇌ Crotonoyl-CoA + H2O  (cytosol)
   Genes: WP_003331015.1 or WP_039956911.1

16. Hydroxymethylglutaryl CoA synthase (ir), EC 2.3.3.10
   Acetoacetyl-CoA + Acetyl-CoA + H2O → CoA + H+ + Hydroxymethylglutaryl CoA  (cytosol)

17. IMP cyclohydrolase, EC 3.5.4.10
   5-Formamido-1-(5-phospho-D-ribosyl)imidazole-4-carboxamide → H2O + IMP  (cytosol)
   Genes: WP_003331570.1

18. Nicotinate phosphoribosyltransferase
   Nicotinate D-ribonucleotide + Diphosphate ⇌ H+ + Nicotinate + 5-Phospho-alpha-D-ribose 1-diphosphate  (cytosol)
   Genes: P9E47_RS15165 [WP_003332222_1]

19. OP4ENH3, EC 4.2.1.80
   H2O + 2-Oxopent-4-enoate → 4-Hydroxy-2-oxopentanoate  (cytosol)
   Genes: WP_004432285.1

20. HOPNTAL3, EC 4.1.3.39
   4-Hydroxy-2-oxopentanoate → Acetaldehyde + Pyruvate  (cytosol)
   Genes: WP_004432287.1

21. Acetaldehyde:ferredoxin oxidoreductase
   Acetaldehyde + H2O + Ferredoxin (oxidized form 4:2) → Acetate + 3 H+ + Ferredoxin (reduced form 4:2)  (cytosol)
   Genes: P9E47_RS13550 [WP_003330228_1]

22. Nitrogenase
   16 ATP + 16 H2O + 4 Ferredoxin (reduced form 4:2) + Nitrogen → 16 ADP + 6 H+ + H2 + 2 Ammonium + 16 Phosphate + 4 Ferredoxin (oxidized form 4:2)  (cytosol)

23. Phosphoglycerate kinase
   3-Phospho-D-glyceroyl phosphate + ADP ⇌ 3-Phospho-D-glycerate + ATP  (cytosol)
   Genes: WP_003330787.1

24. Phosphoglycerate mutase, EC 5.4.2.12
   3-Phospho-D-glycerate ⇌ D-Glycerate 2-phosphate  (cytosol)
   Genes: WP_003330789.1

Genes: P9E47_RS05375, WP_003331320.1, P9E47_RS13550, WP_003329756.1, WP_003332982.1, metC, P9E47_RS18480, WP_003331015.1, WP_039956911.1, WP_003331623.1, WP_003331863.1, P9E47_RS20295, WP_003330853.1, P9E47_RS04195, WP_004432287.1, WP_003331570.1, P9E47_RS15165, WP_004432285.1, WP_003330787.1, WP_003330789.1, WP_003332904.1